EMBL GEMs Bacillus campisalis SA2 6: Central Metabolism
Organism: Bacillus campisalis SA2 6
3 reactions and 7 genes.
The model file names no subsystems; reactions are grouped by the subsystem or pathway that their identifiers have in BiGG, VMH, KEGG or MetaCyc, so a group may be only a fragment of its pathway.

1. Inositol 2-dehydrogenase, EC 1.1.1.18
   Myo-Inositol + Nicotinamide adenine dinucleotide => H+ + Nicotinamide adenine dinucleotide - reduced + 2-Inosose  (cytosol)
   Genes: WP_046522771.1

2. 3-oxoacid CoA-transferase (Succinyl-CoA: acetoacetate), EC 2.8.3.5
   Acetoacetate + Succinyl-CoA => Acetoacetyl-CoA + Succinate  (cytosol)
   Genes: (WP_046524249.1 and WP_046525451.1) or (WP_046524717.1 and WP_046524718.1) or (WP_046524717.1 and WP_046525450.1) or (WP_046525450.1 and WP_046525451.1)

3. Pyruvate,phosphate dikinase., EC 2.7.9.1
   ATP + Phosphate + Pyruvate => AMP + H+ + Phosphoenolpyruvate + Diphosphate  (cytosol)
   Genes: WP_046523982.1